Organism: Trifolium pratense
Source: MapMan bin assignment (PLAZA 5.0)

Genes assigned to this bin (2):
- TPR.G23953
- TPR.G38671

MapMan bin: Cellular respiration > oxidative phosphorylation > cytochrome c oxidase complex > core components > component COX5c
Identifier: 2.4.5.1.5
Parent bin: Cellular respiration > oxidative phosphorylation > cytochrome c oxidase complex > core components
